chlorophyll a degradation I

Organism: Zea mays Il14H
Source: MaizeGDB_E2P2_Il14H E2P2 pathway table (computationally predicted pathway/genome database)

Reactions in order:
1. chlorophyll a + H2O => H+ + chlorophyllide a + phytol (EC 3.1.1.14; RXN-7738)
   enzyme: chlorophyllase, encoded by Zm00028ab039880, Zm00028ab048560, Zm00028ab315610
2. chlorophyllide a + 2 H+ => pheophorbide a + Mg2+ (EC 4.99.1.10; RXN-7739)
   no enzyme is linked to this step in the database
3. pheophorbide a + dioxygen + 2 reduced ferredoxin [iron-sulfur] cluster + 2 H+ => epoxypheophorbide a + H2O + 2 oxidized ferredoxin [iron-sulfur] cluster (RXN-17252)
   no enzyme is linked to this step in the database
4. epoxypheophorbide a + H2O => red chlorophyll catabolite (RXN-17253; spontaneous)
5. red chlorophyll catabolite + 2 reduced ferredoxin [iron-sulfur] cluster + 2 H+ => primary fluorescent chlorophyll catabolite + 2 oxidized ferredoxin [iron-sulfur] cluster (EC 1.3.7.12; RXN-7741)
   enzyme: red chlorophyll catabolite reductase, encoded by Zm00028ab028370
6. pheophorbide a + H2O + H+ => pyropheophorbide a + methanol + CO2 (EC 3.1.1.82; 3.1.1.82-RXN)
   enzyme: pheophorbidase, encoded by Zm00028ab179390
   follows step 2

Genes (5): Zm00028ab039880, Zm00028ab048560, Zm00028ab315610, Zm00028ab028370, Zm00028ab179390

Identifier: PWY-5098
Pathway class: Chlorophyll a Degradation
Evidence in the reference record: computational

Summary (from the reference record of this pathway):
General Information: Chlorophyll degradation, corresponding to the loss of green color, is an integral part of leaf senescence and fruit ripening [PMID 16113212, 15012204, 10767575, 12675736]. Chlorophyll degradation occurs in plastids and is divided into early steps which are common to all plants and lead to the production of a colourless, blue-fluorescing intermediate (primary fluorescent chlorophyll catabolite or pFCC) via the formation of a red chlorophyll catabolite (RCC). The final steps of chlorophyll catabolism are species-specific and involve a diversity of modifications of pFCC before the catabolites are finally stored in the vacuole in the form of NCCs [PMID 15012204, 16448336]. NCCs share a common tetrapyrrolic skeleton with an oxygenolytically opened porphyrin macrocycle, with peripheral, species-specific modification at several side chains within different NCCs. The final conversion of modified FCCs to NCCs is a non-enzymatic reaction catalyzed by the acidic vacuolar pH. Enzymatic steps: One of the first step of chlorophyll degradation is dephytylation, or removal of the phytol moiety of the compound. A substantial portion of this phytol remains esterified with fatty acids and with acetic acid, whilst the rest is photooxidatively converted into various isoprenoid compounds. This step is catalyzed by chlorophyllases which have been described in several plants species (for review see [PMID 16448336]) and acts primarily on chlorophyll a. The second enzyme of the pathway, Mg dechelatase, remains elusive. This enzyme catalyzes the release of Mg2+ from chlorophyllide a in exchange from two protons to form pheophorbide a. Since the purification of the protein has been unsuccessful and has led to the detection of a low-molecular-weight compound rather than a protein, the removal of Mg2+ from chlorophyllide a has been postulated to be performed by a 'Mg-dechelating substance', or MCS. It is uncertain whether MCS represents an active cofactor of Mg-dechelatase. The structure of either Mg-dechelatase or MCS remains to be determined [PMID 16448336]. The next two steps are decisive in the loss of green colour. The ring-opening of, and production of the first identifiable colourless product pFCC from pheophorbide a requires two proteins from gerontoplasts membranes and stroma. Opening of the ring through oxygenolysis of pheophorbide a is catalyzed by the membrane-localized, nonheme iron-containing monooxygenase, pheophorbide a oxygenase (PaO) which yields red bilin RCC. This compound is channeled to RCCR which further reduces it to form pFCC. Both enzymes use reduced ferredoxin as immediate electron donor[PMID 15012204].
